MapMan bin: Lipid metabolism > fatty acid biosynthesis > acetyl-CoA carboxylation > polymeric acetyl-CoA carboxylase complex > BC-BCCP-BADC subcomplex
Species: Solanum lycopersicum
Database: MapMan bin assignment (PLAZA 5.0)
Identifier: 5.1.3.2.3
Parent bin: Lipid metabolism > fatty acid biosynthesis > acetyl-CoA carboxylation > polymeric acetyl-CoA carboxylase complex
Child terms with annotated genes: Lipid metabolism > fatty acid biosynthesis > acetyl-CoA carboxylation > polymeric acetyl-CoA carboxylase complex > BC-BCCP-BADC subcomplex > biotin carboxylase subunit (BC) (1); Lipid metabolism > fatty acid biosynthesis > acetyl-CoA carboxylation > polymeric acetyl-CoA carboxylase complex > BC-BCCP-BADC subcomplex > biotin carboxyl carrier subunit (BCCP) (2); Lipid metabolism > fatty acid biosynthesis > acetyl-CoA carboxylation > polymeric acetyl-CoA carboxylase complex > BC-BCCP-BADC subcomplex > regulatory subunit (BADC) (2)

Lipid metabolism > fatty acid biosynthesis > acetyl-CoA carboxylation > polymeric acetyl-CoA carboxylase complex > BC-BCCP-BADC subcomplex > biotin carboxylase subunit (BC) (1):
LOC101267921

Lipid metabolism > fatty acid biosynthesis > acetyl-CoA carboxylation > polymeric acetyl-CoA carboxylase complex > BC-BCCP-BADC subcomplex > biotin carboxyl carrier subunit (BCCP) (2):
BCCP1, LOC101259549

Lipid metabolism > fatty acid biosynthesis > acetyl-CoA carboxylation > polymeric acetyl-CoA carboxylase complex > BC-BCCP-BADC subcomplex > regulatory subunit (BADC) (2):
LOC101263617 LOC101265244
